Organism: Brassica oleracea
Source: MapMan bin assignment (PLAZA 5.0)

Genes assigned to this bin (1):
- BolC3t14991H

MapMan bin: Protein biosynthesis > mRNA quality control > NMD Nonsense-Mediated Decay > co-effector protein (UPF2)
Identifier: 17.3.2.4
Parent bin: Protein biosynthesis > mRNA quality control > NMD Nonsense-Mediated Decay
